MapMan bin: Cytoskeleton organisation > actin and tubulin folding > post-CCT Tubulin folding pathway > TFC tubulin folding cofactors
Species: Secale cereale
Database: MapMan bin assignment (PLAZA 5.0)
Identifier: 20.3.3.1
Parent bin: Cytoskeleton organisation > actin and tubulin folding > post-CCT Tubulin folding pathway
Child terms with annotated genes: Cytoskeleton organisation > actin and tubulin folding > post-CCT Tubulin folding pathway > TFC tubulin folding cofactors > cofactor (TFC-A) (3); Cytoskeleton organisation > actin and tubulin folding > post-CCT Tubulin folding pathway > TFC tubulin folding cofactors > cofactor (TFC-B) (4); Cytoskeleton organisation > actin and tubulin folding > post-CCT Tubulin folding pathway > TFC tubulin folding cofactors > cofactor (TFC-C) (1); Cytoskeleton organisation > actin and tubulin folding > post-CCT Tubulin folding pathway > TFC tubulin folding cofactors > cofactor (TFC-D) (2); Cytoskeleton organisation > actin and tubulin folding > post-CCT Tubulin folding pathway > TFC tubulin folding cofactors > cofactor (TFC-E) (1)

Cytoskeleton organisation > actin and tubulin folding > post-CCT Tubulin folding pathway > TFC tubulin folding cofactors > cofactor (TFC-A) (3):
GWHGASIY024282 GWHGASIY034053 GWHGASIY042266

Cytoskeleton organisation > actin and tubulin folding > post-CCT Tubulin folding pathway > TFC tubulin folding cofactors > cofactor (TFC-B) (4):
- GWHGASIY012200
- GWHGASIY034936
- GWHGASIY012209
- GWHGASIY013037

Cytoskeleton organisation > actin and tubulin folding > post-CCT Tubulin folding pathway > TFC tubulin folding cofactors > cofactor (TFC-C) (1):
- GWHGASIY037408

Cytoskeleton organisation > actin and tubulin folding > post-CCT Tubulin folding pathway > TFC tubulin folding cofactors > cofactor (TFC-D) (2):
GWHGASIY002240 GWHGASIY002246

Cytoskeleton organisation > actin and tubulin folding > post-CCT Tubulin folding pathway > TFC tubulin folding cofactors > cofactor (TFC-E) (1):
- GWHGASIY000221
